A KEGG organism pathway
Organism: Parasaccharibacter sp. TMW 2.1888 (Prokaryotes > Bacteria > Alphaproteobacteria > Parasaccharibacter)
Derived from the reference map by orthology, which does not show that the pathway is active here.

Reaction sequence 1 (genes listed for only part of it)
(1) GTP => 2,5-Diamino-6-(5-phospho-D-ribosylamino)pyrimidin-4(3H)-one. GTP + 4 H2O <=> Formate + 2,5-Diamino-6-(5-phospho-D-ribosylamino)pyrimidin-4(3H)-one + 2 Orthophosphate (R00425, EC 3.5.4.25). Catalysed by 3,4-dihydroxy 2-butanone 4-phosphate synthase / GTP cyclohydrolase II: DTQ13_03945.
(2) 2,5-Diamino-6-(5-phospho-D-ribosylamino)pyrimidin-4(3H)-one => 5-Amino-6-(5'-phosphoribosylamino)uracil. 2,5-Diamino-6-(5-phospho-D-ribosylamino)pyrimidin-4(3H)-one + H2O <=> 5-Amino-6-(5'-phosphoribosylamino)uracil + Ammonia (R03459, EC 3.5.4.26). Catalysed by diaminohydroxyphosphoribosylaminopyrimidine deaminase / 5-amino-6-(5-phosphoribosylamino)uracil reductase: ribD (DTQ13_03955).
(3) 5-Amino-6-(5'-phosphoribosylamino)uracil => 5-Amino-6-(5'-phospho-D-ribitylamino)uracil. 5-Amino-6-(5'-phospho-D-ribitylamino)uracil + NADP+ <=> 5-Amino-6-(5'-phosphoribosylamino)uracil + NADPH + H+ (R03458, EC 1.1.1.193). Catalysed by diaminohydroxyphosphoribosylaminopyrimidine deaminase / 5-amino-6-(5-phosphoribosylamino)uracil reductase: ribD.
(4) 5-Amino-6-(5'-phospho-D-ribitylamino)uracil => 5-Amino-6-(1-D-ribitylamino)uracil. Reaction R07280. No gene is listed for this step.
(5) New starting compound: D-Ribulose 5-phosphate => L-3,4-Dihydroxybutan-2-one 4-phosphate. D-Ribulose 5-phosphate <=> L-3,4-Dihydroxybutan-2-one 4-phosphate + Formate (R07281, EC 4.1.99.12). Catalysed by 3,4-dihydroxy 2-butanone 4-phosphate synthase / GTP cyclohydrolase II: DTQ13_03945.
(6) 5-Amino-6-(1-D-ribitylamino)uracil + L-3,4-Dihydroxybutan-2-one 4-phosphate => 6,7-Dimethyl-8-(D-ribityl)lumazine. 5-Amino-6-(1-D-ribitylamino)uracil + L-3,4-Dihydroxybutan-2-one 4-phosphate <=> 6,7-Dimethyl-8-(D-ribityl)lumazine + 2 H2O + Orthophosphate (R04457, EC 2.5.1.78). Catalysed by 6,7-dimethyl-8-ribityllumazine synthase: DTQ13_03940.
(7) 6,7-Dimethyl-8-(D-ribityl)lumazine => Riboflavin. 2 6,7-Dimethyl-8-(D-ribityl)lumazine <=> Riboflavin + 5-Amino-6-(1-D-ribitylamino)uracil (R00066, EC 2.5.1.9). Catalysed by riboflavin synthase: DTQ13_03950.
(8) Riboflavin => FMN. ATP + Riboflavin <=> ADP + FMN (R00549, EC 2.7.1.26). Catalysed by riboflavin kinase / FMN adenylyltransferase: DTQ13_03525.
(9) FMN => FAD. ATP + FMN <=> Diphosphate + FAD (R00161, EC 2.7.7.2). Catalysed by riboflavin kinase / FMN adenylyltransferase: DTQ13_03525.

This pathway is Riboflavin metabolism - Parasaccharibacter sp. TMW 2.1888.
KEGG pathway parz00740
Class: Metabolism > Metabolism of cofactors and vitamins
